Methylglyoxal degradation in Acinetobacter haemolyticus CIP 64.3 = MTCC 9819

Class: Secondary metabolite metabolism. Proteins placed by automatic annotation (unreviewed entries).

Sub-pathway: (R)-lactate from methylglyoxal
Step 1 of 2: lactoylglutathione lyase (EC 4.4.1.5). Genes: F927_03326 (N9EZB1)
  (R)-S-lactoylglutathione = methylglyoxal + glutathione [RHEA:19069]
Step 2 of 2: hydroxyacylglutathione hydrolase (EC 3.1.2.6). Genes: gloB (F927_02026, N9F493)
  an S-(2-hydroxyacyl)glutathione + H2O = a 2-hydroxy carboxylate + glutathione + H(+) [RHEA:21864]
